A KEGG organism pathway
Organism: Halobacteriovorax sp. BALOs_7 (Prokaryotes > Bacteria > Bdellovibrionota > Halobacteriovorax)
Projected from a reference pathway through KEGG orthologs, so not all of it need apply to this organism.

[Reactions]
L-Selenocysteine => L-Alanine + Hydrogen selenide. L-Selenocysteine + Reduced acceptor <=> Hydrogen selenide + L-Alanine + Acceptor (R03599, EC 4.4.1.16). Catalysed by cysteine desulfurase / selenocysteine lyase: sufS (BALOs_1256).
Se-Methyl-L-selenocysteine => Methaneselenol. Se-Methyl-L-selenocysteine + H2O <=> Pyruvate + Ammonia + Methaneselenol (R09366, EC 4.4.1.1). Catalysed by cystathionine gamma-lyase: BALOs_2676.
Selenohomocysteine => L-Selenomethionine. Selenohomocysteine + 5-Methyltetrahydropteroyltri-L-glutamate <=> L-Selenomethionine + Tetrahydropteroyltri-L-glutamate (R09365, EC 2.1.1.13). Catalysed by 5-methyltetrahydrofolate--homocysteine methyltransferase: metH (BALOs_0326).
L-Selenomethionine => Methaneselenol. L-Selenomethionine + H2O <=> Methaneselenol + Ammonia + 2-Oxobutanoate (R04770, EC 4.4.1.1). Catalysed by cystathionine gamma-lyase: BALOs_2676.
L-Selenomethionine => Selenomethionyl-tRNA(Met). ATP + L-Selenomethionine + tRNA(Met) <=> AMP + Diphosphate + Selenomethionyl-tRNA(Met) (R04773, EC 6.1.1.10). Catalysed by methionyl-tRNA synthetase: BALOs_0551, BALOs_0596.
Selenite => Hydrogen selenide. Hydrogen selenide + 3 NADP+ + 3 H2O <=> Selenite + 3 NADPH + 5 H+ (R03596, EC 1.8.1.9). Catalysed by thioredoxin reductase (NADPH): BALOs_0876, BALOs_2826, BALOs_1472.
Methylselenic acid => Methaneselenol. 2 NADPH + 2 H+ + Methylselenic acid <=> 2 NADP+ + 2 H2O + Methaneselenol (R09372, EC 1.8.1.9). Catalysed by thioredoxin reductase (NADPH): BALOs_0876, BALOs_2826, BALOs_1472.

The pathway described above: Selenocompound metabolism - Halobacteriovorax sp. BALOs_7
KEGG pathway hax00450
Class: Metabolism > Metabolism of other amino acids
